Coenzyme metabolism > prenylquinone biosynthesis > ubiquinone biosynthesis
Carpinus fangiana, MapMan bin assignment (PLAZA 5.0)

Identifier: 7.8.3
Parent bin: Coenzyme metabolism > prenylquinone biosynthesis
Child terms with annotated genes: Coenzyme metabolism > prenylquinone biosynthesis > ubiquinone biosynthesis > 4-hydroxybenzoate:polyprenyl diphosphate transferase (COQ2) (2); Coenzyme metabolism > prenylquinone biosynthesis > ubiquinone biosynthesis > hexaprenyldihydroxybenzoate O-methyltransferase (COQ3) (2); Coenzyme metabolism > prenylquinone biosynthesis > ubiquinone biosynthesis > hydroxylase (COQ6) (1)

Coenzyme metabolism > prenylquinone biosynthesis > ubiquinone biosynthesis > 4-hydroxybenzoate:polyprenyl diphosphate transferase (COQ2) (2):
- Cfa008732
- Cfa021958

Coenzyme metabolism > prenylquinone biosynthesis > ubiquinone biosynthesis > hexaprenyldihydroxybenzoate O-methyltransferase (COQ3) (2):
- Cfa021389
- Cfa026944

Coenzyme metabolism > prenylquinone biosynthesis > ubiquinone biosynthesis > hydroxylase (COQ6) (1):
Cfa022008
